L-arginine biosynthesis in Cephaloticoccus capnophilus

Class: Amino-acid biosynthesis. Proteins placed by automatic annotation (unreviewed entries).

Sub-pathway: N(2)-acetyl-L-ornithine from L-glutamate
Step 1 of 4: amino-acid N-acetyltransferase (EC 2.3.1.1). Genes: AXK12_01900 (A0A139SSC3)
  L-glutamate + acetyl-CoA = N-acetyl-L-glutamate + CoA + H(+) [RHEA:24292]
Step 1 of 4: amino-acid N-acetyltransferase (EC 2.3.1.1); glutamate N-acetyltransferase (EC 2.3.1.35). Genes: argJ (AXK12_05050, A0A139SM24)
  L-glutamate + acetyl-CoA = N-acetyl-L-glutamate + CoA + H(+) [RHEA:24292]
  N(2)-acetyl-L-ornithine + L-glutamate = N-acetyl-L-glutamate + L-ornithine [RHEA:15349]
Step 2 of 4: acetylglutamate kinase (EC 2.7.2.8). Genes: argB (AXK12_05055, A0A139SM63)
  N-acetyl-L-glutamate + ATP = N-acetyl-L-glutamyl 5-phosphate + ADP [RHEA:14629]
Step 3 of 4: N-acetyl-gamma-glutamyl-phosphate reductase (EC 1.2.1.38). Genes: argC (AXK12_05045, A0A139SM21)
  N-acetyl-L-glutamate 5-semialdehyde + phosphate + NADP(+) = N-acetyl-L-glutamyl 5-phosphate + NADPH + H(+) [RHEA:21588]
Step 4 of 4: acetylornithine transaminase (EC 2.6.1.11). Genes: argD (AXK12_05060, A0A139SM23)
  N(2)-acetyl-L-ornithine + 2-oxoglutarate = N-acetyl-L-glutamate 5-semialdehyde + L-glutamate [RHEA:18049]

Sub-pathway: carbamoyl phosphate from bicarbonate
Step 1 of 1: carbamoyl-phosphate synthase (glutamine-hydrolyzing) (EC 6.3.5.5). Genes: carA (AXK12_03340, A0A139SPD4)
  hydrogencarbonate + L-glutamine + 2 ATP + H2O = carbamoyl phosphate + L-glutamate + 2 ADP + phosphate + 2 H(+) [RHEA:18633]
  L-glutamine + H2O = L-glutamate + NH4(+) [RHEA:15889]
Step 1 of 1: carbamoyl-phosphate synthase (glutamine-hydrolyzing) (EC 6.3.5.5); carbamoyl-phosphate synthase (ammonia) (EC 6.3.4.16). Genes: carB (AXK12_04825, A0A139SMC7)
  hydrogencarbonate + L-glutamine + 2 ATP + H2O = carbamoyl phosphate + L-glutamate + 2 ADP + phosphate + 2 H(+) [RHEA:18633]
  hydrogencarbonate + NH4(+) + 2 ATP = carbamoyl phosphate + 2 ADP + phosphate + 2 H(+) [RHEA:18029]

Sub-pathway: L-arginine from L-ornithine and carbamoyl phosphate
Step 2 of 3: argininosuccinate synthase (EC 6.3.4.5). Genes: argG (AXK12_05070, A0A139SMD0)
  L-citrulline + L-aspartate + ATP = 2-(N(omega)-L-arginino)succinate + AMP + diphosphate + H(+) [RHEA:10932]
Step 3 of 3: argininosuccinate lyase (EC 4.3.2.1). Genes: argH (AXK12_02090, A0A139SRR0)
  2-(N(omega)-L-arginino)succinate = fumarate + L-arginine [RHEA:24020]
